Target: Cubn
Organism: Mus musculus (translated from human by orthology)
Identifier: Q9JLB4
Protein name: Cubilin

Regulation collected from pathway and interaction resources:
- Ar (Androgen receptor) regulates transcription of Cubn [HTRIdb; PMID 20610535]
- Foxp3 (Forkhead box protein P3) regulates transcription of Cubn [HTRIdb; PMID 20554955]
- Ppara (Peroxisome proliferator-activated receptor alpha) induces transcription of Cubn [ExTRI, NTNU.Curated; PMID 23773363]
- Ybx3 (Y-box-binding protein 3) represses transcription of Cubn [ExTRI, NTNU.Curated; PMID 20133480]
- Binding partners, no direction known: Amn [HINT, IntAct, KEGG; PMID 30523278]; Cblif [DIP, HINT, HPRD; PMID 20237569, 9572993]; Cubn [DIP, HINT; PMID 20237569, 30523278]